retinoate biosynthesis I in Paragemmobacter aquarius
Subsystem of Gemmobacter-aquarius (paromita98/RECONSTRUCTION-OF-GENOME-SCALE-METABOLIC-MODEL), a genome-scale metabolic model of Paragemmobacter aquarius. It holds 3 reactions and 2 genes.

reaction | equation | compartment | EC | gene rule | PMID
Retinol:NAD+ oxidoreductase | NAD + Retinol ⇌ H+ + NADH + Retinal | cytosol | 1.1.1.105 | NZ_CP028918_1_379807_379010 | -
retinal:NAD+ oxidoreductase | H2O + NAD + Retinal ⇌ 2 H+ + NADH + Tretin M | cytosol | 1.2.1.36 | NZ_CP028918_1_473640_475070 | -
retinal:NAD+ oxidoreductase | H2O + NAD + 9-cis-Retinal ⇌ 2 H+ + NADH + 9-cis-Retinoic acid | cytosol | 1.2.1.36 | NZ_CP028918_1_473640_475070 | -